5-phospho-alpha-D-ribose 1-diphosphate biosynthesis in Meleagris gallopavo

Class: Metabolic intermediate biosynthesis. Proteins placed by automatic annotation (unreviewed entries).

Sub-pathway: 5-phospho-alpha-D-ribose 1-diphosphate from D-ribose 5-phosphate (route I)
Step 1 of 1: ribose-phosphate diphosphokinase (EC 2.7.6.1). Genes: PRPS2 (G1NPD4)
  D-ribose 5-phosphate + ATP = 5-phospho-alpha-D-ribose 1-diphosphate + AMP + H(+) [RHEA:15609]

Not placed at a step:
Other members. Genes: PRPS1 (G1NBC4)
